Organism: Borrelia recurrentis A1. Proteins placed by automatic annotation (unreviewed entries).

Sub-pathway: UDP from UMP (UMPK route)
Step 1 of 1: UMP kinase (EC 2.7.4.22). Genes: smbA (BRE_578, B5RPS2)
  UMP + ATP = UDP + ADP [RHEA:24400]

Sub-pathway: CTP from UDP
Step 2 of 2: CTP synthase (glutamine hydrolyzing) (EC 6.3.4.2). Genes: pyrG (BRE_582, B5RPS6)
  UTP + L-glutamine + ATP + H2O = CTP + L-glutamate + ADP + phosphate + 2 H(+) [RHEA:26426]

Pathway: CTP biosynthesis via de novo pathway (pyrimidine metabolism) in Borrelia recurrentis A1.
